S-adenosyl-L-methionine biosynthesis in Streptomyces puniciscabiei

Class: Amino-acid biosynthesis. Proteins placed by automatic annotation (unreviewed entries).

Sub-pathway: S-adenosyl-L-methionine from L-methionine
Step 1 of 1: methionine adenosyltransferase (EC 2.5.1.6). Genes: metK (FB563_5520, A0A542UN43)
  L-methionine + ATP + H2O = S-adenosyl-L-methionine + phosphate + diphosphate [RHEA:21080]
